One subsystem of EMBL GEMs Arthrospira platensis NIES 39, a genome-scale metabolic model of Arthrospira platensis NIES 39: 64 reactions and 61 genes.
The model file names no subsystems; reactions are grouped by the subsystem or pathway that their identifiers have in BiGG, VMH, KEGG or MetaCyc, so a group may be only a fragment of its pathway.

1. S-Propane-1,2-diol facilitated transport
   (S)-Propane-1,2-diol [extracellular space] <-> (S)-Propane-1,2-diol [cytosol]

2. Lacaldehyde reductase (S-propane-1,2-diol forming), EC 1.1.1.77
   H+ + L-Lactaldehyde + NADH <-> (S)-Propane-1,2-diol + NAD+  (cytosol)
   Genes: WP_014274275.1

3. 2hh24dd hydratase
   H2O + 2-Hydroxyhepta-2-4-dienedioate -> 2,4-Dihydroxyhept-2-enedioate  (cytosol)

4. 2,4-dihydroxyhept-2-ene-1,7-dioic acid aldolase, EC 4.1.2.52
   2,4-Dihydroxyhept-2-enedioate -> Pyruvate + Succinic semialdehyde  (cytosol)

5. Methylisocitrate lyase, EC 4.1.3.30
   Methylisocitrate <-> Pyruvate + Succinate  (cytosol)
   Genes: WP_014273921.1

6. 3-hydroxycinnamate hydroxylase, EC 1.14.13.127
   3-hydroxycinnamic acid + H+ + NADH + O2 -> 2,3-dihydroxicinnamic acid + H2O + NAD+  (cytosol)

7. 2,3-dihydroxycinnamate 1,2-dioxygenase, EC 1.13.11.16
   2,3-dihydroxicinnamic acid + O2 -> H+ + 2-hydroxy-6-ketononatrienedioate  (cytosol)

8. 2-hydroxy-6-ketononotrienedioate hydrolase, EC 3.7.1.14
   H2O + 2-hydroxy-6-ketononatrienedioate -> Fumarate + H+ + 2-Oxopent-4-enoate  (cytosol)
   Genes: WP_006617841.1 or WP_006617982.1

9. 2-oxopent-4-enoate hydratase, EC 4.2.1.80
   H2O + 2-Oxopent-4-enoate -> 4-Hydroxy-2-oxopentanoate  (cytosol)

10. 4-hydroxy-2-oxopentanoate aldolase, EC 4.1.3.39
   4-Hydroxy-2-oxopentanoate -> Acetaldehyde + Pyruvate  (cytosol)
   Genes: WP_014273899.1

11. Aldehyde dehydrogenase (acetaldehyde, NAD), EC 1.2.1.5
   Acetaldehyde + H2O + NAD+ -> Acetate + 2 H+ + NADH  (cytosol)
   Genes: WP_014274275.1

12. 5-dehydro-D-gluconate reductase, EC 1.1.1.69
   5-Dehydro-D-gluconate + H+ + NADPH <-> D-Gluconate + NADP+  (cytosol)
   Genes: WP_014276662.1

13. N-acetylmuramate 6-phosphate hydrolase, EC 4.2.1.126
   N-acetylmuramate 6-phosphate + H2O -> N-Acetyl-D-glucosamine 6-phosphate + D-Lactate  (cytosol)
   Genes: WP_014275603.1

14. N-acetylglucosamine-6-phosphate deacetylase, EC 3.5.1.25
   N-Acetyl-D-glucosamine 6-phosphate + H2O -> Acetate + D-Glucosamine 6-phosphate  (cytosol)
   Genes: WP_014275102.1

15. N-acetylmannosamine 6-phosphate epimerase, EC 5.1.3.9
   N-Acetyl-D-mannosamine 6-phosphate <-> N-Acetyl-D-glucosamine 6-phosphate  (cytosol)
   Genes: WP_014276562.1

16. Alcohol dehydrogenase (methanol), EC 1.1.1.244
   Methanol + NAD+ <-> Formaldehyde + H+ + NADH  (cytosol)

17. Alcohol dehydrogenase (glycerol), EC 1.1.1.72
   D-Glyceraldehyde + H+ + NADH <-> Glycerol + NAD+  (cytosol)
   Genes: WP_006618504.1 or WP_014273919.1

18. Glycerol dehydrogenase, EC 1.1.1.6
   Glycerol + NAD+ -> Dihydroxyacetone + H+ + NADH  (cytosol)
   Genes: WP_014275722.1

19. Glycerol kinase, EC 2.7.1.30
   ATP + Glycerol -> ADP + Glycerol 3-phosphate + H+  (cytosol)
   Genes: WP_006617384.1

20. Alcohol dehydrogenase (butanol), EC 1.1.1, 1.1.1.-
   NAD+ + Butanol <-> Butanal + H+ + NADH  (cytosol)
   Genes: WP_014276811.1

21. N-acetyl-D-mannosamine kinase, EC 2.7.1.60
   N-Acetyl-D-mannosamine + ATP -> N-Acetyl-D-mannosamine 6-phosphate + ADP + H+  (cytosol)

22. L-fucose isomerase, EC 5.3.1.3
   D Arabinose <-> D-Ribulose  (cytosol)
   Genes: WP_006617985.1

23. Arginine deiminase, EC 3.5.3.6
   L-Arginine + H2O -> L-Citrulline + Ammonium  (cytosol)
   Genes: WP_006617477.1

24. 3,5-cyclic-nucleotide phosphodiesterase
   H2O + Cyclic diguanosine monophosphate -> H+ + 5-Phosphoguanylyl(3->5)guanosine  (cytosol)
   Genes: WP_006619079.1 or WP_006619113.1 or WP_006619324.1 or WP_014274553.1 or WP_014274894.1 or WP_014275617.1 or WP_014276197.1 or WP_014277017.1 or WP_014277308.1 or WP_014277465.1

25. Beta-fructofuranosidase, EC 3.2.1.26
   H2O + Sucrose 6-phosphate -> D-Fructose + D-Glucose 6-phosphate  (cytosol)

26. Hexokinase (D-fructose:ATP), EC 2.7.1.4
   ATP + D-Fructose -> ADP + D-Fructose 6-phosphate + H+  (cytosol)
   Genes: WP_006620269.1

27. Mannose-6-phosphate isomerase, EC 5.3.1.8
   D-Mannose 6-phosphate <-> D-Fructose 6-phosphate  (cytosol)
   Genes: WP_006619287.1 or WP_014273999.1 or WP_014276032.1

28. Phosphoglucomutase, EC 5.4.2.5
   D-Glucose 1-phosphate <-> D-Glucose 6-phosphate  (cytosol)
   Genes: WP_006618184.1 or WP_014276191.1 or WP_014276861.1

29. D-galactose 1-phosphatase, EC 3.1.3.94
   Alpha-D-Galactose 1-phosphate + H2O -> D-Galactose + Phosphate  (periplasm)
   Genes: WP_006617056.1

30. Galactitol-1-phosphate dehydrogenase, EC 1.1.1.251, 1.1.1.
   Galactitol 1-phosphate + NAD+ <-> H+ + NADH + D-Tagatose 6-phosphate  (cytosol)

31. Phosphofructokinase, EC 2.7.1.56
   ATP + D-Tagatose 6-phosphate -> ADP + H+ + D-Tagatose 1,6-biphosphate  (cytosol)
   Genes: WP_014276855.1

32. Tagatose-bisphosphate aldolase, EC 4.1.2.40
   D-Tagatose 1,6-biphosphate <-> Dihydroxyacetone phosphate + Glyceraldehyde 3-phosphate  (cytosol)

33. Hydroxypyruvate reductase (NADH), EC 1.1.1.81
   H+ + Hydroxypyruvate + NADH -> (R)-Glycerate + NAD+  (cytosol)
   Genes: WP_006618206.1 or WP_006620146.1

34. Tartronate semialdehyde reductase, EC 1.1.1.60
   2-Hydroxy-3-oxopropanoate + H+ + NADH <-> (R)-Glycerate + NAD+  (cytosol)
   Genes: WP_014274335.1

35. Ketoinositol reductase
   Myo-Inositol + NADP+ <-> H+ + NADPH + 2-Inosose  (cytosol)
   Genes: WP_014276751.1

36. Lactaldehyde dehydrogenase, EC 1.2.1.22
   H2O + L-Lactaldehyde + NAD+ -> 2 H+ + L-Lactate + NADH  (cytosol)
   Genes: WP_006618504.1 or WP_014276811.1

37. Maltodextrin glucosidase (maltoheptaose), EC 3.2.1.20
   H2O + Maltoheptaose -> D-Glucose + Maltohexaose  (cytosol)
   Genes: WP_081471275.1

38. Maltodextrin glucosidase (maltohexaose), EC 3.2.1.20
   H2O + Maltohexaose -> D-Glucose + Maltopentaose  (cytosol)
   Genes: WP_081471275.1

39. Maltodextrin glucosidase (maltopentaose), EC 3.2.1.74
   H2O + Maltopentaose -> D-Glucose + Maltotetraose  (cytosol)
   Genes: WP_081471275.1

40. Maltodextrin glucosidase (maltotetraose)
   H2O + Maltotetraose -> D-Glucose + Maltotriose  (cytosol)
   Genes: WP_081471275.1

41. Maltodextrin glucosidase (maltotriose), EC 3.2.1.20
   H2O + Maltotriose -> D-Glucose + Maltose  (cytosol)
   Genes: WP_081471275.1

42. Maltose trehalose isomerase, EC 5.4.99.16
   Trehalose <-> Maltose  (cytosol)
   Genes: WP_014276683.1

43. Maltooligosyltrehalose synthase (maltotetraose)
   Maltotetraose -> Maltosyltrehalose  (cytosol)
   Genes: WP_014273978.1

44. Maltooligosyltrehalose trehalohydrolase (maltosyltrehalose)
   H2O + Maltosyltrehalose -> Maltose + Trehalose  (cytosol)
   Genes: WP_006618232.1

45. Maltooligosyltrehalose synthase (maltopentaose)
   Maltopentaose -> Maltotriosyltrehalose  (cytosol)
   Genes: WP_014273978.1

46. Maltooligosyltrehalose trehalohydrolase (maltotriosyltrehalose)
   H2O + Maltotriosyltrehalose -> Maltotriose + Trehalose  (cytosol)
   Genes: WP_006618232.1

47. Maltooligosyltrehalose synthase (maltohexaose)
   Maltohexaose -> Maltotetraosyltrehalose  (cytosol)
   Genes: WP_014273978.1

48. Maltooligosyltrehalose trehalohydrolase (maltotetraosyltrehalose)
   H2O + Maltotetraosyltrehalose -> Maltotetraose + Trehalose  (cytosol)
   Genes: WP_006618232.1

49. Maltooligosyltrehalose synthase (maltoheptaose)
   Maltoheptaose -> Maltopentaosyltrehalose  (cytosol)
   Genes: WP_014273978.1

50. Maltooligosyltrehalose trehalohydrolase (maltopentaosyltrehalose)
   H2O + Maltopentaosyltrehalose -> Maltopentaose + Trehalose  (cytosol)
   Genes: WP_006618232.1

51. 2-Oxobutanoate formate lyase, EC 2.3.1.54
   2-Oxobutanoate + CoA -> Formate + Propanoyl-CoA  (cytosol)
   Genes: WP_014274142.1 or (WP_006618191.1 and WP_014274142.1)

52. 2-methylcitrate synthase, EC 2.3.3.5
   H2O + Oxaloacetate + Propanoyl-CoA -> 2-Methylcitrate + CoA + H+  (cytosol)

53. Phosphate acetyltransferase, EC 2.3.1.8
   Phosphate + Propanoyl-CoA -> CoA + Propanoyl phosphate  (cytosol)
   Genes: WP_006618633.1

54. Propionate kinase, EC 2.7.2.15
   ADP + Propanoyl phosphate <-> ATP + Propionate (n-C3:0)  (cytosol)

55. Acetate-CoA ligase (ADP-forming), EC 6.2.1.13
   ATP + CoA + Propionate (n-C3:0) -> ADP + Phosphate + Propanoyl-CoA  (cytosol)

56. Phosphoglycolate phosphatase, EC 3.1.3.18
   2-Phosphoglycolate + H2O -> Glycolate + Phosphate  (cytosol)
   Genes: WP_006619611.1 or WP_006619835.1 or WP_014277528.1

57. Phosphomannomutase, EC 5.4.2.8
   D-Mannose 1-phosphate <-> D-Mannose 6-phosphate  (cytosol)
   Genes: WP_006618498.1 or WP_014274989.1

58. Phosphopentomutase, EC 5.4.2, 5.4.2.2, 5.4.2.7
   Alpha-D-Ribose 1-phosphate <-> Alpha-D-Ribose 5-phosphate  (cytosol)
   Genes: WP_014276191.1

59. Phosphopentomutase 2 (deoxyribose), EC 5.4.2.7
   2-Deoxy-D-ribose 1-phosphate <-> 2-Deoxy-D-ribose 5-phosphate  (cytosol)

60. Deoxyribose-phosphate aldolase, EC 4.1.2.4
   2-Deoxy-D-ribose 5-phosphate -> Acetaldehyde + Glyceraldehyde 3-phosphate  (cytosol)
   Genes: WP_014274101.1

61. Ribokinase, EC 2.7.1.15
   ATP + D-Ribose -> ADP + H+ + Alpha-D-Ribose 5-phosphate  (cytosol)
   Genes: WP_006616862.1

62. UDPglucose 4-epimerase, EC 5.1.3.2
   UDPglucose <-> UDPgalactose  (cytosol)
   Genes: WP_006619133.1 or WP_006620126.1 or WP_006620185.1 or WP_014274702.1 or WP_014274705.1 or WP_014275115.1 or WP_014277207.1

63. Xylose isomerase, EC 5.3.1.5
   D-Xylose <-> D-Xylulose  (cytosol)

64. Xylulokinase, EC 2.7.1.17
   ATP + D-Xylulose -> ADP + H+ + D-Xylulose 5-phosphate  (cytosol)
   Genes: WP_014276856.1

Subsystem: Alternate Carbon Metabolism